Glutamate metabolism in Enterococcus faecalis PC1 1
Subsystem of AGORA2 Enterococcus faecalis PC1 1, a genome-scale metabolic model of Enterococcus faecalis PC1 1, version 2.01. It holds 9 reactions and 11 genes.

1. D-Glutamate hydro-lyase (cyclizing) (GLUHL)
   D-Glutamate <=> 5-Oxo-D-proline + H2O  (cytosol)
   Genes: CUI_RS16115 or WP_002371867.1

2. glutamate racemase (GLUR), EC 5.1.1.3
   D-Glutamate <=> L-glutamate  (cytosol)
   Genes: 702448.3.1730.peg

3. L-Alanine Transaminase (ALATA_L), EC 2.6.1.2
   2-Oxoglutarate + L-alanine <=> L-glutamate + Pyruvate  (cytosol)
   Genes: 702448.3.538.peg

4. ATP:L-glutamate 1-phosphotransferase (G1PT)
   ATP + L-glutamate + H+ <=> ADP + L-Glutamyl 1-phosphate  (cytosol)
   Genes: CUI_RS06720 or WP_002357094.1

5. Glutamine Synthetase (GLNS), EC 6.3.1.2
   ATP + L-glutamate + Ammonium => ADP + L-glutamine + H+ + phosphate  (cytosol)
   Genes: 702448.3.961_18.peg

6. glutaminase (GLUN), EC 1.4.1.13, 1.4.7.1, 3.5.1.2, 3.5.1.38, 4.3.3.6, 6.3.4.2, 6.3.5.2, 6.3.5.4, 6.3.5.5
   L-glutamine + H2O => L-glutamate + Ammonium  (cytosol)
   Genes: 702448.3.121.peg

7. glutamate dehydrogenase (NADP) (GLUDy), EC 1.4.1.4
   L-glutamate + H2O + NADP+ <=> 2-Oxoglutarate + H+ + NADPH + Ammonium  (cytosol)
   Genes: 702448.3.815_8.peg

8. L-Glutamate:NADP+ oxidoreductase (transaminating) (GLUOX), EC 1.4.1.13
   2 L-glutamate + NADP+ <=> 2-Oxoglutarate + L-glutamine + H+ + NADPH  (cytosol)
   Genes: (CUI_RS15055 or CUI_RS14955) and unknown gene

9. 1-pyrroline-5-carboxylate dehydrogenase (P5CD), EC 1.5.1.12
   1-Pyrroline-5-carboxylate + 2 H2O + NAD+ => L-glutamate + H+ + NADH  (cytosol)